MapMan bin: Multi-process regulation > calcium-dependent signalling > SnRK2-interacting calcium sensor activities > SCS-clade calcium sensor
Species: Schrenkiella parvula
Database: MapMan bin assignment (PLAZA 5.0)
Identifier: 27.7.3.1
Parent bin: Multi-process regulation > calcium-dependent signalling > SnRK2-interacting calcium sensor activities

Genes assigned to this bin (1):
- Sp7g37010
